NAD(+) biosynthesis in Kingella potus

Class: Cofactor biosynthesis. Proteins placed by automatic annotation (unreviewed entries).

Sub-pathway: nicotinate D-ribonucleotide from nicotinate
Step 1 of 1: nicotinate phosphoribosyltransferase (EC 6.3.4.21). Genes: pncB2 (NCTC13336_01074, A0A377R1H8)
  5-phospho-alpha-D-ribose 1-diphosphate + nicotinate + ATP + H2O = nicotinate beta-D-ribonucleotide + ADP + phosphate + diphosphate [RHEA:36163]

Sub-pathway: deamido-NAD(+) from nicotinate D-ribonucleotide
Step 1 of 1: nicotinate-nucleotide adenylyltransferase (EC 2.7.7.18). Genes: nadD (NCTC13336_01781, A0A377R3U6)
  nicotinate beta-D-ribonucleotide + ATP + H(+) = deamido-NAD(+) + diphosphate [RHEA:22860]

Sub-pathway: NAD(+) from deamido-NAD(+) (ammonia route)
Step 1 of 1: NAD(+) synthase (EC 6.3.1.5). Genes: nadE (NCTC13336_01639, A0A377R3D0)
  deamido-NAD(+) + NH4(+) + ATP = AMP + diphosphate + NAD(+) + H(+) [RHEA:21188]
